L-homocysteine biosynthesis in Egretta garzetta

Class: Amino-acid biosynthesis. Proteins placed by automatic annotation (unreviewed entries).

Sub-pathway: L-homocysteine from S-adenosyl-L-homocysteine
Step 1 of 1: adenosylhomocysteinase (EC 3.13.2.1). Genes: Z169_05262 (A0A091J4V2)
  S-adenosyl-L-homocysteine + H2O = L-homocysteine + adenosine [RHEA:21708]
